Vitamins and Cofactor Biosynthesis in Corynebacterium genitalium ATCC 33030
Subsystem of EMBL GEMs Corynebacterium genitalium ATCC 33030, a genome-scale metabolic model of Corynebacterium genitalium ATCC 33030. It holds 3 reactions and 3 genes.
The model file names no subsystems; reactions are grouped by the subsystem or pathway that their identifiers have in BiGG, VMH, KEGG or MetaCyc, so a group may be only a fragment of its pathway.

1. Acyl Carrier Protein Synthase, EC 3.6.1.-
   CoA + H2O => 2 H+ + Pantetheine 4'-phosphate + Adenosine 3',5'-bisphosphate  (cytosol)
   Genes: WP_005287202.1

2. 2C-methyl-D-erythritol 2,4 cyclodiphosphate dehydratase
   2-C-methyl-D-erythritol 2,4-cyclodiphosphate + H+ + Ferredoxin (reduced form 4:2) => 1-hydroxy-2-methyl-2-(E)-butenyl 4-diphosphate + H2O + Ferredoxin (oxidized form 4:2)  (cytosol)
   Genes: WP_005289697.1

3. Phosphopantothenate-cysteine ligase, EC 6.3.2.5
   D-4'-Phosphopantothenate + CTP + L-Cysteine => N-((R)-4-Phosphopantothenoyl)-L-cysteine + CDP + H+ + Phosphate  (cytosol)
   Genes: WP_005290022.1

Genes: WP_005287202.1, WP_005289697.1, WP_005290022.1